# Cell wall organisation > cutin and suberin > cuticular lipid formation > alkane-forming pathway > CER1-CER3 alkane-forming complex > electron supply module

Organism: Musa acuminata
Source: MapMan bin assignment (PLAZA 5.0)

Cell wall organisation > cutin and suberin > cuticular lipid formation > alkane-forming pathway > CER1-CER3 alkane-forming complex > electron supply module > NADH:cytochrome-b5 reductase (CBR) (1):
Ma08_g22310

Cell wall organisation > cutin and suberin > cuticular lipid formation > alkane-forming pathway > CER1-CER3 alkane-forming complex > electron supply module > electron shuttle hemoprotein (Cyt-b5) (12):
Ma02_g15430, Ma03_g18090, Ma03_g20310, Ma04_g23880, Ma04_g33700, Ma04_g36940, Ma05_g17670, Ma06_g08320, Ma06_g30320, Ma09_g01910, Ma10_g11740, Ma11_g03310

Identifier: 21.9.1.7.1.3
Parent bin: Cell wall organisation > cutin and suberin > cuticular lipid formation > alkane-forming pathway > CER1-CER3 alkane-forming complex
Child terms with annotated genes: Cell wall organisation > cutin and suberin > cuticular lipid formation > alkane-forming pathway > CER1-CER3 alkane-forming complex > electron supply module > NADH:cytochrome-b5 reductase (CBR) (1); Cell wall organisation > cutin and suberin > cuticular lipid formation > alkane-forming pathway > CER1-CER3 alkane-forming complex > electron supply module > electron shuttle hemoprotein (Cyt-b5) (12)
